# Folate biosynthesis - Bacterioplanoides sp. SCSIO 12839
KEGG pathway bacz00790
Organism: Bacterioplanoides sp. SCSIO 12839 (Prokaryotes > Bacteria > other Gammaproteobacteria > Bacterioplanoides)
Derived from the reference map by orthology, which does not show that the pathway is active here.
Only part of this genome's gene assignments is listed here.
Class: Metabolism > Metabolism of cofactors and vitamins

## Tetrahydrofolate biosynthesis, GTP => THF (module M00126, complete in this genome)
1. GTP => Formamidopyrimidine nucleoside triphosphate. GTP + H2O <=> Formamidopyrimidine nucleoside triphosphate (R00428, EC 3.5.4.16). Catalysed by GTP cyclohydrolase IA: folE (KFF03_06635).
2. Formamidopyrimidine nucleoside triphosphate => 2,5-Diaminopyrimidine nucleoside triphosphate. Formamidopyrimidine nucleoside triphosphate + H2O <=> 2,5-Diaminopyrimidine nucleoside triphosphate + Formate (R05046, EC 3.5.4.16). Catalysed by GTP cyclohydrolase IA: folE.
3. 2,5-Diaminopyrimidine nucleoside triphosphate <=> 2,5-Diamino-6-(5'-triphosphoryl-3',4'-trihydroxy-2'-oxopentyl)-amino-4-oxopyrimidine (R05048, EC 3.5.4.16). Catalysed by GTP cyclohydrolase IA: folE.
4. 2,5-Diamino-6-(5'-triphosphoryl-3',4'-trihydroxy-2'-oxopentyl)-amino-4-oxopyrimidine => 7,8-Dihydroneopterin 3'-triphosphate. 7,8-Dihydroneopterin 3'-triphosphate + H2O <=> 2,5-Diamino-6-(5'-triphosphoryl-3',4'-trihydroxy-2'-oxopentyl)-amino-4-oxopyrimidine (R04639, EC 3.5.4.16). Catalysed by GTP cyclohydrolase IA: folE.
5. 7,8-Dihydroneopterin 3'-triphosphate => Dihydroneopterin phosphate. Reaction R04638.
6. Dihydroneopterin phosphate => 7,8-Dihydroneopterin. Reaction R04621.
Alternative to steps 5-6: 7,8-Dihydroneopterin 3'-triphosphate => 7,8-Dihydroneopterin. 7,8-Dihydroneopterin 3'-triphosphate + 3 H2O <=> 7,8-Dihydroneopterin + 3 Orthophosphate (R04620, EC 3.1.3.1). Catalysed by alkaline phosphatase: KFF03_02720, KFF03_14790, KFF03_14795; alkaline phosphatase D: KFF03_05690, KFF03_12605.
7. 7,8-Dihydroneopterin => 6-(Hydroxymethyl)-7,8-dihydropterin. 7,8-Dihydroneopterin <=> Glycolaldehyde + 6-(Hydroxymethyl)-7,8-dihydropterin (R03504, EC 4.1.2.25). Catalysed by 7,8-dihydroneopterin aldolase/epimerase/oxygenase: folB (KFF03_04160).
8. 6-(Hydroxymethyl)-7,8-dihydropterin => 6-Hydroxymethyl-7,8-dihydropterin diphosphate. ATP + 6-(Hydroxymethyl)-7,8-dihydropterin <=> AMP + 6-Hydroxymethyl-7,8-dihydropterin diphosphate (R03503, EC 2.7.6.3). Catalysed by 2-amino-4-hydroxy-6-hydroxymethyldihydropteridine diphosphokinase: folK (KFF03_02480).
9. From the product of step 7: 6-(Hydroxymethyl)-7,8-dihydropterin => Dihydropteroate. 6-(Hydroxymethyl)-7,8-dihydropterin + 4-Aminobenzoate <=> Dihydropteroate + H2O (R03066, EC 2.5.1.15). Catalysed by dihydropteroate synthase: folP (KFF03_03040).
10. From the product of step 8: 6-Hydroxymethyl-7,8-dihydropterin diphosphate => Dihydropteroate. 6-Hydroxymethyl-7,8-dihydropterin diphosphate + 4-Aminobenzoate <=> Diphosphate + Dihydropteroate (R03067, EC 2.5.1.15). Catalysed by dihydropteroate synthase: folP.
11. Dihydropteroate => Dihydrofolate. ATP + Dihydropteroate + L-Glutamate <=> ADP + Orthophosphate + Dihydrofolate (R02237, EC 6.3.2.12, 6.3.2.17). Catalysed by dihydrofolate synthase / folylpolyglutamate synthase: KFF03_07905.
12. Dihydrofolate <=> Tetrahydrofolate. Tetrahydrofolate + NAD+ <=> Dihydrofolate + NADH + H+ (R00936, EC 1.5.1.3). Catalysed by dihydrofolate reductase: KFF03_16875; dihydromonapterin reductase / dihydrofolate reductase: KFF03_12225. Alternatively: Tetrahydrofolate + NADP+ <=> Dihydrofolate + NADPH + H+ (R00939, EC 1.5.1.3). Catalysed by dihydrofolate reductase: KFF03_16875; dihydromonapterin reductase / dihydrofolate reductase: KFF03_12225.

## Molybdenum cofactor biosynthesis, GTP => molybdenum cofactor (module M00880, complete in this genome)
1. GTP => (8S)-3',8-Cyclo-7,8-dihydroguanosine 5'-triphosphate. GTP + S-Adenosyl-L-methionine + Reduced acceptor <=> (8S)-3',8-Cyclo-7,8-dihydroguanosine 5'-triphosphate + 5'-Deoxyadenosine + L-Methionine + Acceptor (R09394, EC 4.1.99.22). Catalysed by GTP 3',8-cyclase: moaA (KFF03_05285), moaA (KFF03_17000).
2. (8S)-3',8-Cyclo-7,8-dihydroguanosine 5'-triphosphate => Precursor Z. (8S)-3',8-Cyclo-7,8-dihydroguanosine 5'-triphosphate + H2O <=> Precursor Z + Diphosphate (R11372, EC 4.6.1.17). Catalysed by cyclic pyranopterin monophosphate synthase: moaC (KFF03_17015).
3. Precursor Z => Molybdopterin. Precursor Z + 2 Thiocarboxy-[sulfur-carrier protein] <=> Molybdopterin + 2 Sulfur-carrier protein (R09395, EC 2.8.1.12). Catalysed by molybdopterin synthase catalytic subunit: moaE (KFF03_17025).
4. Molybdopterin => Adenylated molybdopterin. ATP + Molybdopterin <=> Diphosphate + Adenylated molybdopterin (R09726, EC 2.7.7.75). Catalysed by molybdopterin adenylyltransferase: moaB (KFF03_05275), moaB (KFF03_17010).
5. Adenylated molybdopterin => Molybdoenzyme molybdenum cofactor. Adenylated molybdopterin + Molybdate <=> Molybdoenzyme molybdenum cofactor + AMP + H2O (R09735, EC 2.10.1.1). Catalysed by molybdopterin molybdotransferase: moeA (KFF03_05260).

## PreQ1 biosynthesis, GTP => 7-Aminomethyl-7-deazaguanine (module M00988, partly present)
1. GTP => Formamidopyrimidine nucleoside triphosphate. Reaction R00428 (folE), as in step 1 of module M00126.
2. Formamidopyrimidine nucleoside triphosphate => 2,5-Diaminopyrimidine nucleoside triphosphate. Reaction R05046 (folE), as in step 2 of module M00126.
3. 2,5-Diaminopyrimidine nucleoside triphosphate => 2,5-Diamino-6-(5'-triphosphoryl-3',4'-trihydroxy-2'-oxopentyl)-amino-4-oxopyrimidine. Reaction R05048 (folE), as in step 3 of module M00126.
4. 2,5-Diamino-6-(5'-triphosphoryl-3',4'-trihydroxy-2'-oxopentyl)-amino-4-oxopyrimidine => 7,8-Dihydroneopterin 3'-triphosphate. Reaction R04639 (folE), as in step 4 of module M00126.
5. 7,8-Dihydroneopterin 3'-triphosphate => 6-Carboxy-5,6,7,8-tetrahydropterin. Reaction R09959.
6. 6-Carboxy-5,6,7,8-tetrahydropterin => 7-Carboxy-7-carbaguanine. 6-Carboxy-5,6,7,8-tetrahydropterin <=> 7-Carboxy-7-carbaguanine + Ammonia (R10002, EC 4.3.99.3). Catalysed by 7-carboxy-7-deazaguanine synthase: queE (KFF03_03845).
7. 7-Carboxy-7-carbaguanine => 7-Cyano-7-carbaguanine. 2 ATP + Ammonia + 7-Carboxy-7-carbaguanine <=> 2 AMP + 2 Diphosphate + 7-Cyano-7-carbaguanine (R09978, EC 6.3.4.20). Catalysed by 7-cyano-7-deazaguanine synthase: queC (KFF03_03850).
8. 7-Cyano-7-carbaguanine => 7-Aminomethyl-7-carbaguanine. 7-Aminomethyl-7-carbaguanine + 2 NADP+ <=> 7-Cyano-7-carbaguanine + 2 NADPH + 2 H+ (R07605, EC 1.7.1.13). Catalysed by 7-cyano-7-deazaguanine reductase: queF (KFF03_07810).

## Further reactions
GTP => 2,5-Diamino-6-(5-phospho-D-ribosylamino)pyrimidin-4(3H)-one. GTP + 4 H2O <=> Formate + 2,5-Diamino-6-(5-phospho-D-ribosylamino)pyrimidin-4(3H)-one + 2 Orthophosphate (R00425, EC 3.5.4.25). Catalysed by GTP cyclohydrolase II: ribA (KFF03_01470); 3,4-dihydroxy 2-butanone 4-phosphate synthase / GTP cyclohydrolase II: ribB (KFF03_13565).
7,8-Dihydroneopterin => 7,8-Dihydroxanthopterin. 7,8-Dihydroneopterin + Oxygen <=> 7,8-Dihydroxanthopterin + Formate + Glycolaldehyde (R11037, EC 1.13.11.81). Catalysed by 7,8-dihydroneopterin aldolase/epimerase/oxygenase: folB.
7,8-Dihydroneopterin <=> 7,8-Dihydromonapterin (R11073, EC 5.1.99.8). Catalysed by 7,8-dihydroneopterin aldolase/epimerase/oxygenase: folB.
7,8-Dihydromonapterin => 5,6,7,8-Tetrahydromonapterin. 5,6,7,8-Tetrahydromonapterin + NADP+ <=> 7,8-Dihydromonapterin + NADPH + H+ (R11019, EC 1.5.1.50). Catalysed by dihydromonapterin reductase / dihydrofolate reductase: KFF03_12225.
Dihydrofolate <=> Folate. Dihydrofolate + NAD+ <=> Folate + NADH + H+ (R02235, EC 1.5.1.3). Catalysed by dihydrofolate reductase: KFF03_16875.
Folate => Tetrahydrofolate. Tetrahydrofolate + 2 NAD+ <=> Folate + 2 NADH + 2 H+ (R00937, EC 1.5.1.3). Catalysed by dihydrofolate reductase: KFF03_16875.
Tetrahydrofolate <=> THF-L-glutamate. ATP + Tetrahydrofolate + L-Glutamate <=> ADP + Orthophosphate + THF-L-glutamate (R00942, EC 6.3.2.17). Catalysed by dihydrofolate synthase / folylpolyglutamate synthase: KFF03_07905.
Folate => Tetrahydrofolate. Tetrahydrofolate + 2 NADP+ <=> Folate + 2 NADPH + 2 H+ (R00940, EC 1.5.1.3). Catalysed by dihydrofolate reductase: KFF03_16875.
Dihydrofolate <=> Folate. Dihydrofolate + NADP+ <=> Folate + NADPH + H+ (R02236, EC 1.5.1.3). Catalysed by dihydrofolate reductase: KFF03_16875.
7,8-Dihydrobiopterin => Tetrahydrobiopterin. Tetrahydrobiopterin + NADP+ <=> 7,8-Dihydrobiopterin + NADPH + H+ (R11765, EC 1.5.1.3). Catalysed by dihydrofolate reductase: KFF03_16875.
Chorismate => 4-Amino-4-deoxychorismate. Chorismate + L-Glutamine <=> 4-Amino-4-deoxychorismate + L-Glutamate (R01716, EC 2.6.1.85). Catalysed by para-aminobenzoate synthetase component I: KFF03_09470.
THF-polyglutamate <=> THF-polyglutamate. ATP + THF-polyglutamate(n) + L-Glutamate <=> ADP + Orthophosphate + THF-polyglutamate(n+1) (R04241, EC 6.3.2.17). Catalysed by dihydrofolate synthase / folylpolyglutamate synthase: KFF03_07905.

## Modules complete in this genome
Tetrahydrofolate biosynthesis, GTP => THF (M00126)
Molybdenum cofactor biosynthesis, GTP => molybdenum cofactor (M00880)
